One subsystem of EMBL GEMs Vibrio diazotrophicus NBRC 103148, a genome-scale metabolic model of Vibrio diazotrophicus NBRC 103148: 197 reactions and 10 genes (part 1 of 2).
The model file names no subsystems; reactions are grouped by the subsystem or pathway that their identifiers have in BiGG, VMH, KEGG or MetaCyc, so a group may be only a fragment of its pathway.

1. 23cAMP transport via diffusion (extracellular to periplasm)
   2',3'-Cyclic AMP [extracellular space] <-> 2',3'-Cyclic AMP [periplasm]
   Genes: AAGA51_RS16040 [WP_042481379_1] or AAGA51_RS02575 [WP_042484414_1] or AAGA51_RS05300 [WP_042486647_1]

2. 23cCMP transport via diffusion (extracellular to periplasm)
   2',3'-Cyclic CMP [extracellular space] <-> 2',3'-Cyclic CMP [periplasm]
   Genes: AAGA51_RS16040 [WP_042481379_1] or AAGA51_RS02575 [WP_042484414_1] or AAGA51_RS05300 [WP_042486647_1]

3. 23cGMP transport via diffusion (extracellular to periplasm)
   2',3'-Cyclic GMP [extracellular space] <-> 2',3'-Cyclic GMP [periplasm]
   Genes: AAGA51_RS16040 [WP_042481379_1] or AAGA51_RS02575 [WP_042484414_1] or AAGA51_RS05300 [WP_042486647_1]

4. 23cUMP transport via diffusion (extracellular to periplasm)
   2',3'-Cyclic UMP [extracellular space] <-> 2',3'-Cyclic UMP [periplasm]
   Genes: AAGA51_RS16040 [WP_042481379_1] or AAGA51_RS02575 [WP_042484414_1] or AAGA51_RS05300 [WP_042486647_1]

5. 3AMP transport via diffusion (extracellular to periplasm)
   3'-AMP [extracellular space] <-> 3'-AMP [periplasm]
   Genes: AAGA51_RS16040 [WP_042481379_1] or AAGA51_RS02575 [WP_042484414_1] or AAGA51_RS05300 [WP_042486647_1]

6. 3CMP transport via diffusion (extracellular to periplasm)
   3'-cmp [extracellular space] <-> 3'-cmp [periplasm]
   Genes: AAGA51_RS16040 [WP_042481379_1] or AAGA51_RS02575 [WP_042484414_1] or AAGA51_RS05300 [WP_042486647_1]

7. 3GMP transport via diffusion (extracellular to periplasm)
   3'-GMP [extracellular space] <-> 3'-GMP [periplasm]
   Genes: AAGA51_RS16040 [WP_042481379_1] or AAGA51_RS02575 [WP_042484414_1] or AAGA51_RS05300 [WP_042486647_1]

8. 3 hydroxyphenylacetic acid transport via diffusion extracellular to periplasm
   3 Hydroxyphenylacetic acid [extracellular space] <-> 3 Hydroxyphenylacetic acid [periplasm]
   Genes: AAGA51_RS20460 [WP_042479219_1] or AAGA51_RS16040 [WP_042481379_1] or AAGA51_RS02575 [WP_042484414_1] or AAGA51_RS05300 [WP_042486647_1]

9. 3-hydroxypropionate transport via diffusion (extracellular to periplasm)
   3-Hydroxypropanoate [extracellular space] <-> 3-Hydroxypropanoate [periplasm]
   Genes: AAGA51_RS16040 [WP_042481379_1] or AAGA51_RS02575 [WP_042484414_1] or AAGA51_RS05300 [WP_042486647_1]

10. LalaDgluMdap (tripeptide) transport via diffusion (extracellular to periplasm)
   L-alanine-D-glutamate-meso-2,6-diaminoheptanedioate [extracellular space] <-> L-alanine-D-glutamate-meso-2,6-diaminoheptanedioate [periplasm]
   Genes: AAGA51_RS16040 [WP_042481379_1] or AAGA51_RS02575 [WP_042484414_1] or AAGA51_RS05300 [WP_042486647_1]

11. 3UMP transport via diffusion (extracellular to periplasm)
   3'-UMP [extracellular space] <-> 3'-UMP [periplasm]
   Genes: AAGA51_RS16040 [WP_042481379_1] or AAGA51_RS02575 [WP_042484414_1] or AAGA51_RS05300 [WP_042486647_1]

12. 4-hydroxyphenylacetaldehyde transport via diffusion (extracellular to periplasm)
   4-Hydroxyphenylacetaldehyde [extracellular space] <-> 4-Hydroxyphenylacetaldehyde [periplasm]
   Genes: AAGA51_RS16040 [WP_042481379_1] or AAGA51_RS02575 [WP_042484414_1] or AAGA51_RS05300 [WP_042486647_1]

13. LalaDgluMdapDala (pentapeptide) transport via diffusion (extracellular to periplasm)
   L-alanine-D-glutamate-meso-2,6-diaminoheptanedioate-D-alanine [extracellular space] <-> L-alanine-D-glutamate-meso-2,6-diaminoheptanedioate-D-alanine [periplasm]
   Genes: AAGA51_RS16040 [WP_042481379_1] or AAGA51_RS02575 [WP_042484414_1] or AAGA51_RS05300 [WP_042486647_1]

14. 4-aminobutyrate transport via diffusion (extracellular to periplasm)
   4-Aminobutanoate [extracellular space] <-> 4-Aminobutanoate [periplasm]
   Genes: AAGA51_RS16040 [WP_042481379_1] or AAGA51_RS02575 [WP_042484414_1] or AAGA51_RS05300 [WP_042486647_1]

15. Acetoacetate transport via diffusion (extracellular to periplasm)
   Acetoacetate [extracellular space] <-> Acetoacetate [periplasm]
   Genes: AAGA51_RS16040 [WP_042481379_1] or AAGA51_RS02575 [WP_042484414_1] or AAGA51_RS05300 [WP_042486647_1]

16. Acetaldehyde transport via diffusion (extracellular to periplasm)
   Acetaldehyde [extracellular space] <-> Acetaldehyde [periplasm]
   Genes: AAGA51_RS16040 [WP_042481379_1] or AAGA51_RS02575 [WP_042484414_1] or AAGA51_RS05300 [WP_042486647_1]

17. N-acetyl-D-galactosamine 1-phosphate transport via diffusion (extracellular to periplasm)
   N-Acetyl-D-galactosamine 1-phosphate [extracellular space] <-> N-Acetyl-D-galactosamine 1-phosphate [periplasm]
   Genes: AAGA51_RS16040 [WP_042481379_1] or AAGA51_RS02575 [WP_042484414_1] or AAGA51_RS05300 [WP_042486647_1]

18. N-acetyl-D-glucosamine 1-phosphate transport via diffusion (extracellular to periplasm)
   N-Acetyl-D-glucosamine 1-phosphate [extracellular space] <-> N-Acetyl-D-glucosamine 1-phosphate [periplasm]
   Genes: AAGA51_RS16040 [WP_042481379_1] or AAGA51_RS02575 [WP_042484414_1] or AAGA51_RS05300 [WP_042486647_1]

19. N-Acetyl-D-glucosamine transport via diffusion (extracellular to periplasm)
   N-Acetyl-D-glucosamine [extracellular space] <-> N-Acetyl-D-glucosamine [periplasm]
   Genes: AAGA51_RS16040 [WP_042481379_1] or AAGA51_RS02575 [WP_042484414_1] or AAGA51_RS05300 [WP_042486647_1]

20. N-acetylmuramate transport via diffusion (extracellular to periplasm)
   N-Acetylmuramate [extracellular space] -> N-Acetylmuramate [periplasm]
   Genes: AAGA51_RS16040 [WP_042481379_1] or AAGA51_RS02575 [WP_042484414_1] or AAGA51_RS05300 [WP_042486647_1]

21. O-Acetyl-L-serine transport via diffusion (extracellular to periplasm)
   O-Acetyl-L-serine [extracellular space] <-> O-Acetyl-L-serine [periplasm]
   Genes: AAGA51_RS16040 [WP_042481379_1] or AAGA51_RS02575 [WP_042484414_1] or AAGA51_RS05300 [WP_042486647_1]

22. Acetate transport via diffusion (extracellular to periplasm)
   Acetate [extracellular space] <-> Acetate [periplasm]
   Genes: AAGA51_RS16040 [WP_042481379_1] or AAGA51_RS02575 [WP_042484414_1] or AAGA51_RS05300 [WP_042486647_1] or AAGA51_RS05900 [WP_042488382_1] or AAGA51_RS03780 [WP_042488937_1]

23. Adenine transport via diffusion (extracellular to periplasm)
   Adenine [extracellular space] <-> Adenine [periplasm]
   Genes: AAGA51_RS16040 [WP_042481379_1] or AAGA51_RS02575 [WP_042484414_1] or AAGA51_RS05300 [WP_042486647_1]

24. Agmatine transport via diffusion (extracellular to periplasm)
   Agmatine [extracellular space] <-> Agmatine [periplasm]
   Genes: AAGA51_RS16040 [WP_042481379_1] or AAGA51_RS02575 [WP_042484414_1] or AAGA51_RS05300 [WP_042486647_1]

25. D-alanyl-D-alanine (DalaDala) transport via diffusion (extracellular to periplasm)
   D-Alanyl-D-alanine [extracellular space] <-> D-Alanyl-D-alanine [periplasm]
   Genes: AAGA51_RS16040 [WP_042481379_1] or AAGA51_RS02575 [WP_042484414_1] or AAGA51_RS05300 [WP_042486647_1]

26. L-alanine transport via diffusion (extracellular to periplasm)
   L-Alanine [extracellular space] <-> L-Alanine [periplasm]
   Genes: AAGA51_RS16040 [WP_042481379_1] or AAGA51_RS02575 [WP_042484414_1] or AAGA51_RS05300 [WP_042486647_1]

27. AMP transport via diffusion (extracellular to periplasm)
   AMP [extracellular space] <-> AMP [periplasm]
   Genes: AAGA51_RS16040 [WP_042481379_1] or AAGA51_RS02575 [WP_042484414_1] or AAGA51_RS05300 [WP_042486647_1]

28. GlcNAc-anhMurNAc transport via diffusion (extracellular to periplasm)
   N-Acetyl-D-glucosamine(anhydrous)N-Acetylmuramic acid [extracellular space] <-> N-Acetyl-D-glucosamine(anhydrous)N-Acetylmuramic acid [periplasm]
   Genes: AAGA51_RS16040 [WP_042481379_1] or AAGA51_RS02575 [WP_042484414_1] or AAGA51_RS05300 [WP_042486647_1]

29. L-arabinose transport via diffusion (extracellular to periplasm)
   L-Arabinose [extracellular space] <-> L-Arabinose [periplasm]
   Genes: AAGA51_RS16040 [WP_042481379_1] or AAGA51_RS02575 [WP_042484414_1] or AAGA51_RS05300 [WP_042486647_1]

30. Arbutin transport via diffusion (extracellular to periplasm)
   Arbutin [extracellular space] -> Arbutin [periplasm]
   Genes: AAGA51_RS16040 [WP_042481379_1] or AAGA51_RS02575 [WP_042484414_1] or AAGA51_RS05300 [WP_042486647_1]

31. L-arginine transport via diffusion (extracellular to periplasm)
   L-Arginine [extracellular space] <-> L-Arginine [periplasm]
   Genes: AAGA51_RS16040 [WP_042481379_1] or AAGA51_RS02575 [WP_042484414_1] or AAGA51_RS05300 [WP_042486647_1]

32. L-asparagine transport via diffusion (extracellular to periplasm)
   L-Asparagine [extracellular space] <-> L-Asparagine [periplasm]
   Genes: AAGA51_RS16040 [WP_042481379_1] or AAGA51_RS02575 [WP_042484414_1] or AAGA51_RS05300 [WP_042486647_1]

33. Arsenite transport via diffusion (extracellular to periplasm)
   Arsenite [extracellular space] <-> Arsenite [periplasm]
   Genes: AAGA51_RS16040 [WP_042481379_1] or AAGA51_RS02575 [WP_042484414_1] or AAGA51_RS05300 [WP_042486647_1]

34. L-aspartate transport via diffusion (extracellular to periplasm)
   L-Aspartate [extracellular space] <-> L-Aspartate [periplasm]
   Genes: AAGA51_RS16040 [WP_042481379_1] or AAGA51_RS02575 [WP_042484414_1] or AAGA51_RS05300 [WP_042486647_1]

35. Butyrate transport via diffusion (extracellular to periplasm)
   Butyrate (n-C4:0) [extracellular space] <-> Butyrate (n-C4:0) [periplasm]
   Genes: AAGA51_RS16040 [WP_042481379_1] or AAGA51_RS02575 [WP_042484414_1] or AAGA51_RS05300 [WP_042486647_1] or AAGA51_RS05900 [WP_042488382_1] or AAGA51_RS03780 [WP_042488937_1]

36. Calcium (Ca+2) transport via diffusion (extracellular to periplasm), EC 3.6.3.8
   Calcium [extracellular space] <-> Calcium [periplasm]
   Genes: AAGA51_RS16040 [WP_042481379_1] or AAGA51_RS02575 [WP_042484414_1] or AAGA51_RS05300 [WP_042486647_1] or AAGA51_RS05900 [WP_042488382_1] or AAGA51_RS03780 [WP_042488937_1]

37. Cadmium (Cd+2) transport via diffusion (extracellular to periplasm)
   Cadmium [extracellular space] <-> Cadmium [periplasm]
   Genes: AAGA51_RS16040 [WP_042481379_1] or AAGA51_RS02575 [WP_042484414_1] or AAGA51_RS05300 [WP_042486647_1] or AAGA51_RS05900 [WP_042488382_1] or AAGA51_RS03780 [WP_042488937_1]

38. L-Cysteinylglycine transport via diffusion (extracellular to periplasm)
   Cys-Gly [extracellular space] <-> Cys-Gly [periplasm]
   Genes: AAGA51_RS16040 [WP_042481379_1] or AAGA51_RS02575 [WP_042484414_1] or AAGA51_RS05300 [WP_042486647_1]

39. Choline transport via diffusion (extracellular to periplasm)
   Choline [extracellular space] <-> Choline [periplasm]
   Genes: AAGA51_RS16040 [WP_042481379_1] or AAGA51_RS02575 [WP_042484414_1] or AAGA51_RS05300 [WP_042486647_1]

40. Chitobiose transport via diffusion (extracellular to periplasm)
   N,N'-diacetylchitobiose [extracellular space] <-> N,N'-diacetylchitobiose [periplasm]
   Genes: AAGA51_RS16040 [WP_042481379_1] or AAGA51_RS02575 [WP_042484414_1] or AAGA51_RS05300 [WP_042486647_1]

41. Cellobiose transport transport via diffusion extracellular to periplasm
   Cellobiose [extracellular space] <-> Cellobiose [periplasm]
   Genes: AAGA51_RS20460 [WP_042479219_1] or AAGA51_RS16040 [WP_042481379_1] or AAGA51_RS02575 [WP_042484414_1] or AAGA51_RS05300 [WP_042486647_1]

42. Cellobiose transport via permease
   Cellobiose [periplasm] -> Cellobiose [cytosol]

43. Chloride (Cl-1) transport via diffusion (extracellular to periplasm)
   Chloride [extracellular space] <-> Chloride [periplasm]
   Genes: AAGA51_RS16040 [WP_042481379_1] or AAGA51_RS02575 [WP_042484414_1] or AAGA51_RS05300 [WP_042486647_1] or AAGA51_RS05900 [WP_042488382_1] or AAGA51_RS03780 [WP_042488937_1]

44. CMP transport via diffusion (extracellular to periplasm)
   CMP [extracellular space] <-> CMP [periplasm]
   Genes: AAGA51_RS16040 [WP_042481379_1] or AAGA51_RS02575 [WP_042484414_1] or AAGA51_RS05300 [WP_042486647_1]

45. Chloramphenicol transport via diffusion (extracellular to periplasm)
   Chloramphenicol [extracellular space] <-> Chloramphenicol [periplasm]
   Genes: AAGA51_RS16040 [WP_042481379_1] or AAGA51_RS02575 [WP_042484414_1] or AAGA51_RS05300 [WP_042486647_1]

46. CO2 transport via diffusion (extracellular to periplasm)
   CO2 [extracellular space] <-> CO2 [periplasm]
   Genes: AAGA51_RS16040 [WP_042481379_1] or AAGA51_RS02575 [WP_042484414_1] or AAGA51_RS05300 [WP_042486647_1] or AAGA51_RS05900 [WP_042488382_1] or AAGA51_RS03780 [WP_042488937_1]

47. Cobalt (Co+2) transport via diffusion (extracellular to periplasm)
   Co2+ [extracellular space] <-> Co2+ [periplasm]
   Genes: AAGA51_RS16040 [WP_042481379_1] or AAGA51_RS02575 [WP_042484414_1] or AAGA51_RS05300 [WP_042486647_1] or AAGA51_RS05900 [WP_042488382_1] or AAGA51_RS03780 [WP_042488937_1]

48. L-carnitine transport via diffusion (extracellular to periplasm)
   L-Carnitine [extracellular space] <-> L-Carnitine [periplasm]
   Genes: AAGA51_RS16040 [WP_042481379_1] or AAGA51_RS02575 [WP_042484414_1] or AAGA51_RS05300 [WP_042486647_1]

49. Copper (Cu+2) transport via diffusion (extracellular to periplasm)
   Cu2+ [extracellular space] <-> Cu2+ [periplasm]
   Genes: AAGA51_RS16040 [WP_042481379_1] or AAGA51_RS02575 [WP_042484414_1] or AAGA51_RS05300 [WP_042486647_1] or AAGA51_RS05900 [WP_042488382_1] or AAGA51_RS03780 [WP_042488937_1]

50. Copper (Cu+1) transport via diffusion (extracellular to periplasm)
   Cu+ [extracellular space] <-> Cu+ [periplasm]
   Genes: AAGA51_RS16040 [WP_042481379_1] or AAGA51_RS02575 [WP_042484414_1] or AAGA51_RS05300 [WP_042486647_1] or AAGA51_RS05900 [WP_042488382_1] or AAGA51_RS03780 [WP_042488937_1]

51. Cyanide transport via diffusion (extracellular to periplasm)
   Hydrogen cyanide [extracellular space] <-> Hydrogen cyanide [periplasm]
   Genes: AAGA51_RS16040 [WP_042481379_1] or AAGA51_RS02575 [WP_042484414_1] or AAGA51_RS05300 [WP_042486647_1]

52. L-cysteine transport via diffusion (extracellular to periplasm)
   L-Cysteine [extracellular space] <-> L-Cysteine [periplasm]
   Genes: AAGA51_RS16040 [WP_042481379_1] or AAGA51_RS02575 [WP_042484414_1] or AAGA51_RS05300 [WP_042486647_1]

53. Cytidine transport via diffusion (extracellular to periplasm)
   Cytidine [extracellular space] <-> Cytidine [periplasm]
   Genes: AAGA51_RS16040 [WP_042481379_1] or AAGA51_RS02575 [WP_042484414_1] or AAGA51_RS05300 [WP_042486647_1]

54. D-Alanine transport via diffusion (extracellular to periplasm)
   D-Alanine [extracellular space] <-> D-Alanine [periplasm]
   Genes: AAGA51_RS16040 [WP_042481379_1] or AAGA51_RS02575 [WP_042484414_1] or AAGA51_RS05300 [WP_042486647_1]

55. DAMP transport via diffusion (extracellular to periplasm)
   DAMP [extracellular space] <-> DAMP [periplasm]
   Genes: AAGA51_RS16040 [WP_042481379_1] or AAGA51_RS02575 [WP_042484414_1] or AAGA51_RS05300 [WP_042486647_1]

56. D-arabinose transport via diffusion (extracellular to periplasm)
   D Arabinose [extracellular space] <-> D Arabinose [periplasm]
   Genes: AAGA51_RS20460 [WP_042479219_1] or AAGA51_RS16040 [WP_042481379_1] or AAGA51_RS02575 [WP_042484414_1] or AAGA51_RS05300 [WP_042486647_1]

57. Decanoate transport via diffusion (extracellular to periplasm)
   Decanoate (n-C10:0) [extracellular space] <-> Decanoate (n-C10:0) [periplasm]
   Genes: AAGA51_RS16040 [WP_042481379_1] or AAGA51_RS02575 [WP_042484414_1] or AAGA51_RS05300 [WP_042486647_1]

58. DCMP transport via diffusion (extracellular to periplasm)
   DCMP [extracellular space] <-> DCMP [periplasm]
   Genes: AAGA51_RS16040 [WP_042481379_1] or AAGA51_RS02575 [WP_042484414_1] or AAGA51_RS05300 [WP_042486647_1]

59. DGMP transport via diffusion (extracellular to periplasm)
   DGMP [extracellular space] <-> DGMP [periplasm]
   Genes: AAGA51_RS16040 [WP_042481379_1] or AAGA51_RS02575 [WP_042484414_1] or AAGA51_RS05300 [WP_042486647_1]

60. Deoxyguanosine transport via diffusion (extracellular to periplasm)
   Deoxyguanosine [extracellular space] <-> Deoxyguanosine [periplasm]
   Genes: AAGA51_RS16040 [WP_042481379_1] or AAGA51_RS02575 [WP_042484414_1] or AAGA51_RS05300 [WP_042486647_1]

61. DIMP transport via diffusion (extracellular to periplasm)
   DIMP [extracellular space] <-> DIMP [periplasm]
   Genes: AAGA51_RS16040 [WP_042481379_1] or AAGA51_RS02575 [WP_042484414_1] or AAGA51_RS05300 [WP_042486647_1]

62. Deoxyinosine transport via diffusion (extracellular to periplasm)
   Deoxyinosine [extracellular space] <-> Deoxyinosine [periplasm]
   Genes: AAGA51_RS16040 [WP_042481379_1] or AAGA51_RS02575 [WP_042484414_1] or AAGA51_RS05300 [WP_042486647_1]

63. Dimethyl sulfoxide transport via diffusion (extracellular to periplasm)
   Dimethyl sulfoxide [extracellular space] <-> Dimethyl sulfoxide [periplasm]
   Genes: AAGA51_RS16040 [WP_042481379_1] or AAGA51_RS02575 [WP_042484414_1] or AAGA51_RS05300 [WP_042486647_1]

64. Dimethyl sulfide transport via diffusion (extracellular to periplasm)
   Dimethyl sulfide [extracellular space] <-> Dimethyl sulfide [periplasm]
   Genes: AAGA51_RS16040 [WP_042481379_1] or AAGA51_RS02575 [WP_042484414_1] or AAGA51_RS05300 [WP_042486647_1]

65. Doxorubicin transport via diffusion (extracellular to periplasm)
   Doxorubicin [extracellular space] <-> Doxorubicin [periplasm]
   Genes: AAGA51_RS16040 [WP_042481379_1] or AAGA51_RS02575 [WP_042484414_1] or AAGA51_RS05300 [WP_042486647_1]

66. DTMP transport via diffusion (extracellular to periplasm)
   DTMP [extracellular space] <-> DTMP [periplasm]
   Genes: AAGA51_RS16040 [WP_042481379_1] or AAGA51_RS02575 [WP_042484414_1] or AAGA51_RS05300 [WP_042486647_1]

67. DUMP transport via diffusion (extracellular to periplasm)
   DUMP [extracellular space] <-> DUMP [periplasm]
   Genes: AAGA51_RS16040 [WP_042481379_1] or AAGA51_RS02575 [WP_042484414_1] or AAGA51_RS05300 [WP_042486647_1]

68. Ethanol transport via diffusion (extracellular to periplasm)
   Ethanol [extracellular space] <-> Ethanol [periplasm]
   Genes: AAGA51_RS16040 [WP_042481379_1] or AAGA51_RS02575 [WP_042484414_1] or AAGA51_RS05300 [WP_042486647_1] or AAGA51_RS05900 [WP_042488382_1] or AAGA51_RS03780 [WP_042488937_1]

69. Formaldehyde transport via diffusion (extracellular to periplasm)
   Formaldehyde [extracellular space] <-> Formaldehyde [periplasm]
   Genes: AAGA51_RS16040 [WP_042481379_1] or AAGA51_RS02575 [WP_042484414_1] or AAGA51_RS05300 [WP_042486647_1]

70. Iron (II) transport via diffusion (extracellular to periplasm)
   Fe2+ [extracellular space] <-> Fe2+ [periplasm]
   Genes: AAGA51_RS16040 [WP_042481379_1] or AAGA51_RS02575 [WP_042484414_1] or AAGA51_RS05300 [WP_042486647_1] or AAGA51_RS05900 [WP_042488382_1] or AAGA51_RS03780 [WP_042488937_1]

71. Iron (III) transport via diffusion (extracellular to periplasm)
   Fe3+ [extracellular space] <-> Fe3+ [periplasm]
   Genes: AAGA51_RS16040 [WP_042481379_1] or AAGA51_RS02575 [WP_042484414_1] or AAGA51_RS05300 [WP_042486647_1] or AAGA51_RS05900 [WP_042488382_1] or AAGA51_RS03780 [WP_042488937_1]

72. Formate transport via diffusion (extracellular to periplasm)
   Formate [extracellular space] <-> Formate [periplasm]
   Genes: AAGA51_RS16040 [WP_042481379_1] or AAGA51_RS02575 [WP_042484414_1] or AAGA51_RS05300 [WP_042486647_1] or AAGA51_RS05900 [WP_042488382_1] or AAGA51_RS03780 [WP_042488937_1]

73. D-fructose transport via diffusion (extracellular to periplasm)
   D-Fructose [extracellular space] <-> D-Fructose [periplasm]
   Genes: AAGA51_RS16040 [WP_042481379_1] or AAGA51_RS02575 [WP_042484414_1] or AAGA51_RS05300 [WP_042486647_1]

74. Fumarate transport via diffusion (extracellular to periplasm)
   Fumarate [extracellular space] <-> Fumarate [periplasm]
   Genes: AAGA51_RS16040 [WP_042481379_1] or AAGA51_RS02575 [WP_042484414_1] or AAGA51_RS05300 [WP_042486647_1]

75. Fusidic acid transport via diffusion (extracellular to periplasm)
   Fusidic acid [extracellular space] <-> Fusidic acid [periplasm]
   Genes: AAGA51_RS16040 [WP_042481379_1] or AAGA51_RS02575 [WP_042484414_1] or AAGA51_RS05300 [WP_042486647_1]

76. D-glucose 1-phosphate transport via diffusion
   D-Glucose 1-phosphate [extracellular space] <-> D-Glucose 1-phosphate [periplasm]
   Genes: AAGA51_RS16040 [WP_042481379_1] or AAGA51_RS02575 [WP_042484414_1] or AAGA51_RS05300 [WP_042486647_1]

77. Glycero-3-phosphocholine transport via diffusion (extracellular to periplasm)
   Sn-Glycero-3-phosphocholine [extracellular space] <-> Sn-Glycero-3-phosphocholine [periplasm]
   Genes: AAGA51_RS16040 [WP_042481379_1] or AAGA51_RS02575 [WP_042484414_1] or AAGA51_RS05300 [WP_042486647_1]

78. Glycero-3-phosphoethanolamine transport via diffusion (extracellular to periplasm)
   Sn-Glycero-3-phosphoethanolamine [extracellular space] <-> Sn-Glycero-3-phosphoethanolamine [periplasm]
   Genes: AAGA51_RS16040 [WP_042481379_1] or AAGA51_RS02575 [WP_042484414_1] or AAGA51_RS05300 [WP_042486647_1]

79. Glycerophoglycerol transport via diffusion (extracellular to periplasm)
   Glycerophosphoglycerol [extracellular space] <-> Glycerophosphoglycerol [periplasm]
   Genes: AAGA51_RS16040 [WP_042481379_1] or AAGA51_RS02575 [WP_042484414_1] or AAGA51_RS05300 [WP_042486647_1]

80. Glycero-3-phospho-1-inositol transport via diffusion (extracellular to periplasm)
   Sn-Glycero-3-phospho-1-inositol [extracellular space] <-> Sn-Glycero-3-phospho-1-inositol [periplasm]
   Genes: AAGA51_RS16040 [WP_042481379_1] or AAGA51_RS02575 [WP_042484414_1] or AAGA51_RS05300 [WP_042486647_1]

81. Glycerophosphserine transport via diffusion (extracellular to periplasm)
   Glycerophosphoserine [extracellular space] <-> Glycerophosphoserine [periplasm]
   Genes: AAGA51_RS16040 [WP_042481379_1] or AAGA51_RS02575 [WP_042484414_1] or AAGA51_RS05300 [WP_042486647_1]

82. D-galactose 1-phosphate transport via diffusion (extracellular to periplasm)
   Alpha-D-Galactose 1-phosphate [extracellular space] <-> Alpha-D-Galactose 1-phosphate [periplasm]
   Genes: AAGA51_RS16040 [WP_042481379_1] or AAGA51_RS02575 [WP_042484414_1] or AAGA51_RS05300 [WP_042486647_1]

83. Beta D-galactose transport via diffusion (extracellular to periplasm)
   Beta D-Galactose [extracellular space] <-> Beta D-Galactose [periplasm]
   Genes: AAGA51_RS16040 [WP_042481379_1] or AAGA51_RS02575 [WP_042484414_1] or AAGA51_RS05300 [WP_042486647_1]

84. D-galactarte transport via diffusion (extracellular to periplasm)
   D-Galactarate [extracellular space] <-> D-Galactarate [periplasm]
   Genes: AAGA51_RS16040 [WP_042481379_1] or AAGA51_RS02575 [WP_042484414_1] or AAGA51_RS05300 [WP_042486647_1]

85. D-galactose transport via diffusion (extracellular to periplasm)
   D-Galactose [extracellular space] <-> D-Galactose [periplasm]
   Genes: AAGA51_RS16040 [WP_042481379_1] or AAGA51_RS02575 [WP_042484414_1] or AAGA51_RS05300 [WP_042486647_1]

86. D-galacturonate transport via diffusion (extracellular to periplasm)
   D-Galacturonate [extracellular space] <-> D-Galacturonate [periplasm]
   Genes: AAGA51_RS16040 [WP_042481379_1] or AAGA51_RS02575 [WP_042484414_1] or AAGA51_RS05300 [WP_042486647_1] or AAGA51_RS05900 [WP_042488382_1] or AAGA51_RS03780 [WP_042488937_1]

87. D-gluconate transport via diffusion (extracellular to periplasm)
   D-Gluconate [extracellular space] <-> D-Gluconate [periplasm]
   Genes: AAGA51_RS16040 [WP_042481379_1] or AAGA51_RS02575 [WP_042484414_1] or AAGA51_RS05300 [WP_042486647_1]

88. D-glucarate transport via diffusion (extracellular to periplasm)
   D-Glucarate [extracellular space] <-> D-Glucarate [periplasm]
   Genes: AAGA51_RS16040 [WP_042481379_1] or AAGA51_RS02575 [WP_042484414_1] or AAGA51_RS05300 [WP_042486647_1]

89. Glucose transport via diffusion (extracellular to periplasm)
   D-Glucose [extracellular space] <-> D-Glucose [periplasm]
   Genes: AAGA51_RS21010 [WP_042479468_1] or AAGA51_RS16040 [WP_042481379_1] or AAGA51_RS02575 [WP_042484414_1] or AAGA51_RS05300 [WP_042486647_1]

90. D-glucuronate 1-phosphate transport via diffusion (extracellular to periplasm)
   D-Glucuronate 1-phosphate [extracellular space] <-> D-Glucuronate 1-phosphate [periplasm]
   Genes: AAGA51_RS16040 [WP_042481379_1] or AAGA51_RS02575 [WP_042484414_1] or AAGA51_RS05300 [WP_042486647_1]

91. D-glucuronat transport via diffusion (extracellular to periplasm)
   D-Glucuronate [extracellular space] <-> D-Glucuronate [periplasm]
   Genes: AAGA51_RS16040 [WP_042481379_1] or AAGA51_RS02575 [WP_042484414_1] or AAGA51_RS05300 [WP_042486647_1] or AAGA51_RS05900 [WP_042488382_1] or AAGA51_RS03780 [WP_042488937_1]

92. L-glutamine transport via diffusion (extracellular to periplasm)
   L-Glutamine [extracellular space] <-> L-Glutamine [periplasm]
   Genes: AAGA51_RS16040 [WP_042481379_1] or AAGA51_RS02575 [WP_042484414_1] or AAGA51_RS05300 [WP_042486647_1]

93. L-glutamate transport via diffusion (extracellular to periplasm)
   L-Glutamate [extracellular space] <-> L-Glutamate [periplasm]
   Genes: AAGA51_RS16040 [WP_042481379_1] or AAGA51_RS02575 [WP_042484414_1] or AAGA51_RS05300 [WP_042486647_1]

94. Glyceraldehyde transport via diffusion (extracellular to periplasm)
   D-Glyceraldehyde [extracellular space] <-> D-Glyceraldehyde [periplasm]
   Genes: AAGA51_RS16040 [WP_042481379_1] or AAGA51_RS02575 [WP_042484414_1] or AAGA51_RS05300 [WP_042486647_1]

95. Glycine betaine transport via diffusion (extracellular to periplasm)
   Glycine betaine [extracellular space] <-> Glycine betaine [periplasm]
   Genes: AAGA51_RS16040 [WP_042481379_1] or AAGA51_RS02575 [WP_042484414_1] or AAGA51_RS05300 [WP_042486647_1]

96. Glycerol-2-phosphate transport via diffusion (extracellular to periplasm)
   Glycerol 2-phosphate [extracellular space] <-> Glycerol 2-phosphate [periplasm]
   Genes: AAGA51_RS16040 [WP_042481379_1] or AAGA51_RS02575 [WP_042484414_1] or AAGA51_RS05300 [WP_042486647_1]

97. Glycerol-3-phosphate transport via diffusion (extracellular to periplasm)
   Glycerol 3-phosphate [extracellular space] <-> Glycerol 3-phosphate [periplasm]
   Genes: AAGA51_RS16040 [WP_042481379_1] or AAGA51_RS02575 [WP_042484414_1] or AAGA51_RS05300 [WP_042486647_1]

98. D-glycerate transport via diffusion (extracellular to periplasm)
   (R)-Glycerate [extracellular space] <-> (R)-Glycerate [periplasm]
   Genes: AAGA51_RS16040 [WP_042481379_1] or AAGA51_RS02575 [WP_042484414_1] or AAGA51_RS05300 [WP_042486647_1]

99. Glycolate transport via diffusion (extracellular to periplasm)
   Glycolate [extracellular space] <-> Glycolate [periplasm]
   Genes: AAGA51_RS16040 [WP_042481379_1] or AAGA51_RS02575 [WP_042484414_1] or AAGA51_RS05300 [WP_042486647_1]

Subsystem: Transport, Outer Membrane Porin